EMBL GEMs Nocardia cyriacigeorgica GUH 2: Alanine and Aspartate Metabolism
Organism: Nocardia cyriacigeorgica GUH 2
5 reactions and 10 genes.
The model file names no subsystems; reactions are grouped by the subsystem or pathway that their identifiers have in BiGG, VMH, KEGG or MetaCyc, so a group may be only a fragment of its pathway.

reaction | equation | compartment | EC | gene rule | PMID
ALAR: Alanine racemase | L-Alanine <=> D-Alanine | cytosol | 5.1.1.1 | WP_014349211.1 | -
ALATA_L: L-alanine transaminase | 2-Oxoglutarate + L-Alanine <=> L-Glutamate + Pyruvate | cytosol | 2.6.1.2 | WP_014350483.1 or WP_014352704.1 | -
ASPTA: Aspartate transaminase | 2-Oxoglutarate + L-Aspartate <=> L-Glutamate + Oxaloacetate | cytosol | 2.6.1.1 | WP_014348546.1 or WP_014349311.1 or WP_048833735.1 or WP_048833747.1 or WP_086008212.1 | -
ASNS1: Asparagine synthase (glutamine-hydrolysing) | L-Aspartate + ATP + L-Glutamine + H2O => AMP + L-Asparagine + L-Glutamate + H+ + Diphosphate | cytosol | 6.3.5.4 | WP_048833207.1 | -
ASPO1: L-aspartate oxidase | L-Aspartate + H2O + O2 => Hydrogen peroxide + Ammonium + Oxaloacetate | cytosol | 1.4.3.2 | WP_014350220.1 | -